A KEGG organism pathway
Organism: Enterococcus silesiacus (Prokaryotes > Bacteria > Bacilli > Enterococcus)
Genes are placed on KEGG's reference pathway by orthology. The organism may not use every step.

Genes
- ATZ33_09710: hypothetical protein [K16703; EC 2.4.-.-]
- ATZ33_17920: UDP-phosphate N-acetyl-glucosaminyl transferase [K02851; EC 2.7.8.33, 2.7.8.35]
- ATZ33_13180: serine acetyltransferase [K00640; EC 2.3.1.30]

This pathway is Exopolysaccharide biosynthesis - Enterococcus silesiacus.
KEGG pathway ess00543
Class: Metabolism > Glycan biosynthesis and metabolism
